Pseudomonas fluorescens SBW25: enzymatic reactions outside pathways, EC 2.1

Source: PFLU216595Cyc

Reactions:
- S-adenosyl-L-methionine + a [protein]-L-β-isoaspartate => S-adenosyl-L-homocysteine + a protein L-β-isoaspartate α-methyl ester (EC 2.1.1.77; 2.1.1.77-RXN)
   enzyme: protein-L-isoaspartate O-methyltransferase, encoded by PFLU_RS06420
- S-adenosyl-L-methionine + a uracil54 in tRNA => a 5-methyluracil54 in tRNA + S-adenosyl-L-homocysteine + H+ (EC 2.1.1.35; TRNA-URACIL-5--METHYLTRANSFERASE-RXN)
   enzyme: tRNA (uridine(54)-C5)-methyltransferase TrmA, encoded by trmA (PFLU_RS26305)
- S-adenosyl-L-methionine + 3-(all-trans-decaprenyl)benzene-1,2-diol => H+ + 6-(all-trans-decaprenyl)-2-methoxy-phenol + S-adenosyl-L-homocysteine (EC 2.1.1.222; RXN-9233)
   enzyme: bifunctional 3-demethylubiquinone 3-O-methyltransferase/2-octaprenyl-6-hydroxy phenol methylase, encoded by PFLU_RS08070
- S-adenosyl-L-methionine + a [protein]-α-L-glutamate => S-adenosyl-L-homocysteine + a [protein]-L-glutamate-O5-methyl-ester (EC 2.1.1.80; CHER-RXN)
   enzyme: SAM-dependent methyltransferase, encoded by PFLU_RS24975
   enzyme: chemotaxis protein CheR, encoded by PFLU_RS23185
- S-adenosyl-L-methionine + a guanine2445 in 23S rRNA => an N2-methylguanine2445 in 23S rRNA + S-adenosyl-L-homocysteine + H+ (EC 2.1.1.173; RXN-11574)
   enzyme: 23S rRNA (guanine(2445)-N(2))/(guanine(2069)-N(7))- methyltransferase, encoded by PFLU_RS22545
- seleno-L-homocysteine + 5-methyltetrahydropteroyl tri-L-glutamate <=> seleno-L-methionine + tetrahydropteroyl tri-L-glutamate (EC 2.1.1.14; RXN-12730)
   enzyme: 5-methyltetrahydropteroyltriglutamate-- homocysteine S-methyltransferase, encoded by PFLU_RS17405
- 2 S-adenosyl-L-methionine + adenine2503 in 23S rRNA + 2 reduced [2Fe-2S] ferredoxin => S-adenosyl-L-homocysteine + L-methionine + 5'-deoxyadenosine + a 2-methyladenine2503 in 23S rRNA + 2 oxidized [2Fe-2S] ferredoxin (EC 2.1.1.192; RXN-11586)
   enzyme: 23S rRNA (adenine(2503)-C(2))-methyltransferase RlmN, encoded by rlmN (PFLU_RS24815)
- S-adenosyl-L-methionine + a cytosine967 in 16S rRNA => a 5-methylcytosine967 in 16S rRNA + S-adenosyl-L-homocysteine + H+ (EC 2.1.1.176; RXN-11591)
   enzyme: 16S rRNA (cytosine(967)-C(5))-methyltransferase, encoded by PFLU_RS00080
- S-adenosyl-L-methionine + guanosine2251 in 23S rRNA => 2-O-methylguanosine2251 in 23S rRNA + S-adenosyl-L-homocysteine + H+ (EC 2.1.1.185; RXN-11588)
   enzyme: 23S rRNA (guanosine(2251)-2'-O)-methyltransferase RlmB, encoded by PFLU_RS02630
- S-adenosyl-L-methionine + trans-aconitate => (E)-3-(methoxycarbonyl)pent-2-enedioate + S-adenosyl-L-homocysteine (EC 2.1.1.144; RXN0-2441)
   enzyme: trans-aconitate 2-methyltransferase, encoded by PFLU_RS27005
- S-adenosyl-L-methionine + a cytosine in DNA => a 5-methylcytosine in DNA + S-adenosyl-L-homocysteine + H+ (EC 2.1.1.37; DNA-CYTOSINE-5--METHYLTRANSFERASE-RXN)
   enzyme: DNA cytosine methyltransferase, encoded by PFLU_RS13800
- 2 S-adenosyl-L-methionine + precorrin-6B => precorrin-8x + 2 S-adenosyl-L-homocysteine + CO2 + H+ (EC 2.1.1.132; 2.1.1.132-RXN)
   enzyme: bifunctional cobalt-precorrin-7 (C(5))-methyltransferase/cobalt-precorrin-6B (C(15))-methyltransferase, encoded by PFLU_RS02970
- S-adenosyl-L-methionine + a pseudouridine1915 in 23S rRNA => S-adenosyl-L-homocysteine + an N3-methylpseudouridine1915 in 23S rRNA + H+ (EC 2.1.1.177; RXN-11592)
   enzyme: 23S rRNA (pseudouridine(1915)-N(3))-methyltransferase RlmH, encoded by PFLU_RS26660
- 4 S-adenosyl-L-methionine + adenine1518/adenine1519 in 16S rRNA => N6-dimethyladenine1518/N6-dimethyladenine1519in 16S rRNA + 4 S-adenosyl-L-homocysteine + 4 H+ (EC 2.1.1.182; RXN-11633)
   enzyme: 16S rRNA (adenine(1518)-N(6)/adenine(1519)-N(6))- dimethyltransferase, encoded by PFLU_RS27465
- S-adenosyl-L-methionine + a 3-(all-trans-polyprenyl)benzene-1,2-diol => a 2-methoxy-6-(all-trans-polyprenyl)phenol + S-adenosyl-L-homocysteine + H+ (EC 2.1.1.222; RXN-12160)
   enzyme: bifunctional 3-demethylubiquinone 3-O-methyltransferase/2-octaprenyl-6-hydroxy phenol methylase, encoded by PFLU_RS08070
- 5,10-methylene-tetrahydromethanopterin + 3-methyl-2-oxobutanoate + H2O <=> 2-dehydropantoate + tetrahydromethanopterin (EC 2.1.2.11; RXN-15635)
   enzyme: 3-methyl-2-oxobutanoate hydroxymethyltransferase, encoded by panB (PFLU_RS25750)
- an O6-methylguanine in DNA + a [protein]-L-cysteine => a guanine in DNA + a [protein]-S-methyl-L-cysteine (EC 2.1.1.63; 2.1.1.63-RXN)
   enzyme: methylated-DNA--protein-cysteine methyltransferase, encoded by PFLU_RS07030
- an O4-methylthymine in DNA + a [protein]-L-cysteine <=> a thymine in DNA + a [protein]-S-methyl-L-cysteine (EC 2.1.1.63; RXN-17824)
   enzyme: methylated-DNA--protein-cysteine methyltransferase, encoded by PFLU_RS07030
- S-adenosyl-L-methionine + a uracil1498 in 16S rRNA => S-adenosyl-L-homocysteine + an N3-methyluracil1498 in 16S rRNA + H+ (EC 2.1.1.193; RXN-11598)
   enzyme: 16S rRNA (uracil(1498)-N(3))-methyltransferase, encoded by PFLU_RS01875, PFLU_RS28200
- S-adenosyl-L-methionine + a cytidine1402 in 16S rRNA => S-adenosyl-L-homocysteine + an N4-methylcytidine1402  in 16S rRNA + H+ (EC 2.1.1.199; RXN-11638)
   enzyme: 16S rRNA (cytosine(1402)-N(4))-methyltransferase, encoded by PFLU_RS04665
- S-adenosyl-L-methionine + 3-(all-trans-nonaprenyl)benzene-1,2-diol => H+ + 2-methoxy-6-(all-trans-nonaprenyl)phenol + S-adenosyl-L-homocysteine (EC 2.1.1.222; RXN-9240)
   enzyme: bifunctional 3-demethylubiquinone 3-O-methyltransferase/2-octaprenyl-6-hydroxy phenol methylase, encoded by PFLU_RS08070
- S-adenosyl-L-methionine + a 5-aminomethyl-2-thiouridine34 in tRNA => S-adenosyl-L-homocysteine + a 5-methylaminomethyl-2-thiouridine34 in tRNA + H+ (EC 2.1.1.61; RXN0-5144)
   enzyme: tRNA 2-thiouridine(34) synthase MnmA, encoded by PFLU_RS18580
- a 10-formyltetrahydrofolate + an L-methionyl-[initiator tRNAMet] <=> a tetrahydrofolate + an N-formyl-L-methionyl-[initiator tRNAmet] + H+ (EC 2.1.2.9; METHIONYL-TRNA-FORMYLTRANSFERASE-RXN)
   enzyme: methionyl-tRNA formyltransferase, encoded by PFLU_RS00085
- S-adenosyl-L-methionine + a [release factor]-L-glutamine => a [release factor]-N5-methyl-L-glutamine + S-adenosyl-L-homocysteine + H+ (EC 2.1.1.297; RXN-14992)
   enzyme: peptide chain release factor N(5)-glutamine methyltransferase, encoded by PFLU_RS08725
- S-adenosyl-L-methionine + cobalt-precorrin-7 => cobalt-precorrin-8 + S-adenosyl-L-homocysteine (EC 2.1.1.289; RXN-8767)
   enzyme: bifunctional cobalt-precorrin-7 (C(5))-methyltransferase/cobalt-precorrin-6B (C(15))-methyltransferase, encoded by PFLU_RS02970
- L-ornithine + carbamoyl phosphate <=> H+ + L-citrulline + phosphate (EC 2.1.3.3; RXN-13482)
   enzyme: ornithine carbamoyltransferase, encoded by PFLU_RS23975, argF (PFLU_RS05680)
- S-methyl-L-methionine + L-homocysteine => H+ + 2 L-methionine (EC 2.1.1.10; MMUM-RXN)
   enzyme: homocysteine S-methyltransferase, encoded by PFLU_RS10950
- S-adenosyl-L-methionine + a guanine748 in 23S rRNA => S-adenosyl-L-homocysteine + an N1-methylguanine748 in 23S rRNA + H+ (EC 2.1.1.188; RXN-11599)
   enzyme: SAM-dependent methyltransferase, encoded by PFLU_RS06215
- S-adenosyl-L-methionine + a guanine745 in 23S rRNA => an N1-methylguanine745 in 23S rRNA + S-adenosyl-L-homocysteine + H+ (EC 2.1.1.187; RXN-11573)
   enzyme: SAM-dependent methyltransferase, encoded by PFLU_RS06215
- S-adenosyl-L-methionine + adenine2030 in 23S rRNA => an N6-methyladenine2030 in 23S rRNA + S-adenosyl-L-homocysteine + H+ (EC 2.1.1.266; RXN0-6998)
   enzyme: 23S rRNA (adenine(2030)-N(6))-methyltransferase RlmJ, encoded by PFLU_RS02255
- 2 S-adenosyl-L-methionine + uroporphyrinogen-III => 2 S-adenosyl-L-homocysteine + precorrin-2 + H+ (EC 2.1.1.107; RXN-13403)
   enzyme: siroheme synthase, encoded by cobA (PFLU_RS18505)
   enzyme: uroporphyrin-III C-methyltransferase, encoded by cobA (PFLU_RS22590)
   enzyme: SirA family protein, encoded by PFLU_RS07255
- S-adenosyl-L-methionine + a malonyl-[acp] => a malonyl-[acp] methyl ester + S-adenosyl-L-homocysteine (EC 2.1.1.197; RXN-11475)
   enzyme: malonyl-[acyl-carrier protein] O-methyltransferase BioC, encoded by bioC (PFLU_RS27635)
- S-adenosyl-L-methionine + uridine2552 in 23S rRNA => a 2'-O-methyluridine2552 in 23S rRNA + S-adenosyl-L-homocysteine + H+ (EC 2.1.1.166; RXN-11845)
   enzyme: ribosomal RNA large subunit methyltransferase E, encoded by PFLU_RS25860
- S-adenosyl-L-methionine + a uracil1939 in 23S rRNA => a 5-methyluracil1939 in 23S rRNA + S-adenosyl-L-homocysteine + H+ (EC 2.1.1.190; RXN-11601)
   enzyme: 23S rRNA (uracil(1939)-C(5))-methyltransferase, encoded by PFLU_RS22100
- S-adenosyl-L-methionine + adenine1618 in 23S rRNA => an N6-methyladenine1618 in 23S rRNA + S-adenosyl-L-homocysteine + H+ (EC 2.1.1.181; RXN-11596)
   enzyme: ribosomal RNA large subunit methyltransferase F, encoded by PFLU_RS05215
- S-adenosyl-L-methionine + a cytidine2498 in 23S rRNA => a 2-O-methylcytidine2498 in 23S rRNA + S-adenosyl-L-homocysteine + H+ (EC 2.1.1.186; RXN-11589)
   enzyme: 23S rRNA (cytidine(2498)-2'-O)-methyltransferase RlmM, encoded by PFLU_RS07600
- S-adenosyl-L-methionine + 3-(all-trans-heptaprenyl)benzene-1,2-diol => H+ + 2-methoxy-6-(all-trans-heptaprenyl)phenol + S-adenosyl-L-homocysteine (EC 2.1.1.222; RXN-9225)
   enzyme: bifunctional 3-demethylubiquinone 3-O-methyltransferase/2-octaprenyl-6-hydroxy phenol methylase, encoded by PFLU_RS08070
- S-adenosyl-L-methionine + a thiopurine => S-adenosyl-L-homocysteine + a thiopurine S-methylether + H+ (EC 2.1.1.67; THIOPURINE-S-METHYLTRANSFERASE-RXN)
   enzyme: thiopurine S-methyltransferase, encoded by PFLU_RS08500
- S-adenosyl-L-methionine + a guanine46 in tRNA => an N7-methylguanine46 in tRNA + S-adenosyl-L-homocysteine (EC 2.1.1.33; TRNA-GUANINE-N7--METHYLTRANSFERASE-RXN)
   enzyme: tRNA (guanosine(46)-N7)-methyltransferase TrmB, encoded by PFLU_RS28415
